NAD(+) biosynthesis in endosymbiont of Escarpia spicata

Class: Cofactor biosynthesis. Proteins placed by automatic annotation (unreviewed entries).

Sub-pathway: iminoaspartate from L-aspartate (oxidase route)
Step 1 of 1: L-aspartate oxidase (EC 1.4.3.16). Genes: DIZ78_15380 (A0A370DEU8), DIZ78_08650 (A0A370DMV8)
  L-aspartate + O2 = iminosuccinate + H2O2 [RHEA:25876]

Sub-pathway: nicotinate D-ribonucleotide from quinolinate
Step 1 of 1: nicotinate-nucleotide diphosphorylase (carboxylating) (EC 2.4.2.19). Genes: DIZ78_16940 (A0A370DD75)
  nicotinate beta-D-ribonucleotide + CO2 + diphosphate = quinolinate + 5-phospho-alpha-D-ribose 1-diphosphate + 2 H(+) [RHEA:12733]

Sub-pathway: deamido-NAD(+) from nicotinate D-ribonucleotide
Step 1 of 1: nicotinate-nucleotide adenylyltransferase (EC 2.7.7.18). Genes: nadD (DIZ78_14950, A0A370DEF4)
  nicotinate beta-D-ribonucleotide + ATP + H(+) = deamido-NAD(+) + diphosphate [RHEA:22860]

Sub-pathway: NAD(+) from deamido-NAD(+) (L-Gln route)
Step 1 of 1: NAD(+) synthase (glutamine-hydrolyzing) (EC 6.3.5.1). Genes: nadE (DIZ78_10405, A0A370DKE0)
  deamido-NAD(+) + L-glutamine + ATP + H2O = L-glutamate + AMP + diphosphate + NAD(+) + H(+) [RHEA:24384]

Sub-pathway: NAD(+) from deamido-NAD(+) (ammonia route)
Step 1 of 1: NAD(+) synthase (EC 6.3.1.5). Genes: nadE (DIZ78_04675, A0A370DRW0)
  deamido-NAD(+) + NH4(+) + ATP = AMP + diphosphate + NAD(+) + H(+) [RHEA:21188]

Not placed at a step:
Other members. Genes: DIZ78_12025 (A0A370DL90), DIZ78_01695 (A0A370DSK8)
